Adenosylcobalamin biosynthesis in Methanohalobium evestigatum Z-7303

Class: Cofactor biosynthesis. Proteins placed by automatic annotation (unreviewed entries).

Sub-pathway: cob(II)yrinate a,c-diamide from sirohydrochlorin (anaerobic route)
Step 1 of 10: sirohydrochlorin cobaltochelatase (EC 4.99.1.3); sirohydrochlorin nickelchelatase (EC 4.99.1.11). Genes: cbiX (Metev_0558, D7E8C7)
  Co-sirohydrochlorin + 2 H(+) = sirohydrochlorin + Co(2+) [RHEA:15893]
  Ni-sirohydrochlorin + 2 H(+) = sirohydrochlorin + Ni(2+) [RHEA:52796]
Step 6 of 10: cobalt-precorrin-5B (C(1))-methyltransferase (EC 2.1.1.195). Genes: cbiD (Metev_2192, D7EAL9)
  Co-precorrin-5B + S-adenosyl-L-methionine = Co-precorrin-6A + S-adenosyl-L-homocysteine [RHEA:26285]
Step 8 of 10: cobalt-precorrin-6B (C(15))-methyltransferase [decarboxylating] (EC 2.1.1.196). Genes: cbiT (Metev_0102, D7E612)
  Co-precorrin-6B + S-adenosyl-L-methionine = Co-precorrin-7 + S-adenosyl-L-homocysteine + CO2 [RHEA:36067]
Step 10 of 10: cobyrinate a,c-diamide synthase (glutamine-hydrolyzing) (EC 6.3.5.11); Ni-sirohydrochlorin a,c-diamide synthase (EC 6.3.5.12). Genes: cbiA (Metev_0554, D7E8C3), cbiA (Metev_1126, D7E960)
  cob(II)yrinate + 2 L-glutamine + 2 ATP + 2 H2O = cob(II)yrinate a,c diamide + 2 L-glutamate + 2 ADP + 2 phosphate + 2 H(+) [RHEA:26289]
  Ni-sirohydrochlorin + 2 L-glutamine + 2 ATP + 2 H2O = Ni-sirohydrochlorin a,c-diamide + 2 L-glutamate + 2 ADP + 2 phosphate + 2 H(+) [RHEA:52896]

Sub-pathway: adenosylcobalamin from cob(II)yrinate a,c-diamide
Step 7 of 7: adenosylcobinamide-GDP ribazoletransferase (EC 2.7.8.26). Genes: cobS (Metev_0200, D7E6A8)
  alpha-ribazole 5'-phosphate + adenosylcob(III)inamide-GDP = adenosylcob(III)alamin 5'-phosphate + GMP + H(+) [RHEA:23560]
  alpha-ribazole + adenosylcob(III)inamide-GDP = adenosylcob(III)alamin + GMP + H(+) [RHEA:16049]

Not placed at a step:
Member: threonine-phosphate decarboxylase (EC 4.1.1.81). Genes: Metev_0203 (D7E6B1), Metev_1001 (D7E7E1)
  O-phospho-L-threonine + H(+) = (R)-1-aminopropan-2-yl phosphate + CO2 [RHEA:11492]
Other members. Genes: cobQ (Metev_0101, D7E611), Metev_0104 (D7E614), Metev_0106 (D7E615), Metev_0107 (D7E616), cobD (Metev_0202, D7E6B0), cbiN (Metev_2189, D7EAL6), cbiM (Metev_2190, D7EAL7), Metev_2191 (D7EAL8)
